A KEGG organism pathway
Organism: Eggerthella guodeyinii (Prokaryotes > Bacteria > Actinomycetota > Eggerthella)
Genes are placed on KEGG's reference pathway by orthology. The organism may not use every step.

[Reactions]
  Chloroacetaldehyde => Chloroacetic acid. Chloroacetaldehyde + NAD+ + H2O <=> Chloroacetic acid + NADH + H+ (R05286, EC 1.2.1.3). Catalysed by aldehyde dehydrogenase (NAD+): GS424_010415, GS424_014250, GS424_015140.
  trans-3-Chloroallyl aldehyde => trans-3-Chloroacrylic acid. trans-3-Chloroallyl aldehyde + H2O <=> trans-3-Chloroacrylic acid + 2 H+ (R05237, EC 1.2.1.3). Catalysed by aldehyde dehydrogenase (NAD+): GS424_010415, GS424_014250, GS424_015140.
  cis-3-Chloroallyl aldehyde => cis-3-Chloroacrylic acid. cis-3-Chloroallyl aldehyde + H2O <=> cis-3-Chloroacrylic acid + 2 H+ (R05238, EC 1.2.1.3). Catalysed by aldehyde dehydrogenase (NAD+): GS424_010415, GS424_014250, GS424_015140.
  Acetylene => Ethylene. Acetylene + Reduced ferredoxin + 2 H+ + ATP + H2O <=> Ethylene + Oxidized ferredoxin + ADP + Orthophosphate (R05496, EC 1.18.6.1). Catalysed by nitrogenase iron protein NifH: GS424_016245.

Name of this pathway: Chloroalkane and chloroalkene degradation - Eggerthella guodeyinii
KEGG pathway egd00625
Class: Metabolism > Xenobiotics biodegradation and metabolism
